A KEGG organism pathway
Organism: Pan troglodytes (chimpanzee) (Eukaryotes > Animals > Mammals > Primates)
Genes are placed on KEGG's reference pathway by orthology. The organism may not use every step.

## Interactions and regulation (reference wiring, genes placed by orthology)
* Key: -> activation, -| inhibition, => induced expression, =| repressed expression, --- binding, -+- dissociation, ..> indirect effect, -/- lost interaction, ... state change.
* MC2R --- MRAP
* POMC -> MC2R
* MC2R -> GNAS/104003639 [GNAS]
* GNAS/104003639 [GNAS] -> ADCY1 group (ADCY1, ADCY2, ADCY3, ADCY4, ADCY5, ADCY6, ADCY7, ADCY8, ADCY9)
* ADCY1 group -> 3',5'-Cyclic AMP
* 3',5'-Cyclic AMP -> PRKACA group (PRKACA, PRKY, PRKACB, PRKACG, PRKX)
* PRKACA group -| KCNK2
* PRKACA group -> NR5A1; NR4A1; SP1; PBX1; CREB1 group (CREB1, ATF2, ATF4, CREB3L1, CREB3L4, CREB3, CREB3L3, CREB3L2, CREB5, ATF6B)
* NR5A1 => CYP11B1; CYP17A1; STAR; NCEH1
* KCNK2 -> CACNA1G/CACNA1H/CACNA1I (indirect effect)
* CREB1 group => STAR; CYP11B1; CYP17A1; NCEH1
* PBX1 => CYP11B1; CYP17A1; STAR; NCEH1
* SP1 => CYP11B1; CYP17A1; STAR; NCEH1
* NR4A1 => CYP11B1; CYP17A1; STAR; NCEH1
* AGT -> AGTR1
* AGTR1 -> GNAQ/GNA11
* GNAQ/GNA11 -> PLCB3 group (PLCB3, PLCB2, PLCB4, PLCB1)
* GNAQ/GNA11 -| KCNK2 (indirect effect)
* PLCB3 group -> D-myo-Inositol 1,4,5-trisphosphate
* D-myo-Inositol 1,4,5-trisphosphate -> ITPR1/ITPR2/ITPR3
* NR0B1 -| NR5A1
* Calcium cation -| KCNK2

## Genes
* HSD3B2 (457165): 3 beta-hydroxysteroid dehydrogenase/Delta 5-->4-isomerase type 2 [K00070; EC 1.1.1.145, 5.3.3.1]
* HSD3B1 (469446): 3 beta-hydroxysteroid dehydrogenase/Delta 5-->4-isomerase type 1 [K00070; EC 1.1.1.145, 5.3.3.1]
* CYP11B1 (464437): cytochrome P450 11B1, mitochondrial isoform X2 [K00497; EC 1.14.15.4]
* CYP11A1 (748998): cholesterol side-chain cleavage enzyme, mitochondrial [K00498; EC 1.14.15.6]
* CYP17A1 (450141): steroid 17-alpha-hydroxylase/17,20 lyase precursor [K00512; EC 1.14.14.19, 1.14.14.32]
* 107973061: LOW QUALITY PROTEIN: steroid 21-hydroxylase-like [K00513; EC 1.14.14.16]
* 745345: steroid 21-hydroxylase isoform X1 [K00513; EC 1.14.14.16]
* AGTR1 (460762): type-1 angiotensin II receptor [K04166]
* MC2R (455500): adrenocorticotropic hormone receptor [K04200]
* PRKACA (107966260): cAMP-dependent protein kinase catalytic subunit alpha isoform X1 [K04345; EC 2.7.11.11]
* PRKY (449495): protein kinase, X-linked [K04345; EC 2.7.11.11]
* PRKACA (455776): protein kinase, cAMP-dependent, catalytic, alpha [K04345; EC 2.7.11.11]
* PRKACB (469367): cAMP-dependent protein kinase catalytic subunit beta isoform X11 [K04345; EC 2.7.11.11]
* PRKACG (472944): cAMP-dependent protein kinase catalytic subunit gamma [K04345; EC 2.7.11.11]
* PRKX (751063): cAMP-dependent protein kinase catalytic subunit PRKX-like; K04345 protein kinase A [K04345; EC 2.7.11.11]
* ATF4 (744513): cyclic AMP-dependent transcription factor ATF-4 [K04374]
* ATF2 (101059354): cyclic AMP-dependent transcription factor ATF-2 [K04450]
* ATF2 (739083): activating transcription factor 2 [K04450]
* NR4A1 (451913): nuclear receptor subfamily 4 group A member 1 isoform X4 [K04465]
* 104003639: neuroendocrine secretory protein 55 [K04632]
* GNAS (469986): guanine nucleotide-binding protein G(s) subunit alpha isoform X5 [K04632]
* GNAQ (472962): guanine nucleotide-binding protein G(q) subunit alpha isoform X1 [K04634]
* GNA11 (100611153): guanine nucleotide-binding protein subunit alpha-11 [K04635]
* SP1 (451939): transcription factor Sp1 isoform X1 [K04684]
* CACNA1C (466914): calcium channel, voltage-dependent, L type, alpha 1C subunit [K04850]
* CACNA1C (466915): voltage-dependent L-type calcium channel subunit alpha-1C isoform X1 [K04850]
* CACNA1D (460447): voltage-dependent L-type calcium channel subunit alpha-1D isoform X1 [K04851]
* CACNA1F (465629): calcium channel, voltage-dependent, L type, alpha 1F subunit [K04853]
* CACNA1F (740711): voltage-dependent L-type calcium channel subunit alpha-1F [K04853]
* CACNA1G (455128): voltage-dependent T-type calcium channel subunit alpha-1G isoform X1 [K04854]
* CACNA1H (453813): voltage-dependent T-type calcium channel subunit alpha-1H isoform X10 [K04855]
* CACNA1I (458848): voltage-dependent T-type calcium channel subunit alpha-1I isoform X1 [K04856]
* CACNA1S (469635): voltage-dependent L-type calcium channel subunit alpha-1S isoform X1 [K04857]
* KCNA4 (466477): potassium voltage-gated channel Shaker-related subfamily A member 4 [K04877]
* KCNK2 (457734): potassium channel subfamily K member 2 isoform X3 [K04913]
* KCNK3 (743496): potassium channel subfamily K member 3 [K04914]
* ITPR1 (460134): inositol 1,4,5-trisphosphate receptor type 1 isoform X1 [K04958]
* ITPR2 (473389): inositol 1,4,5-trisphosphate receptor type 2 isoform X1 [K04959]
* ITPR3 (462618): inositol 1,4,5-trisphosphate receptor type 3 isoform X1 [K04960]
* POMC (459074): pro-opiomelanocortin [K05228]
* PLCB3 (451290): 1-phosphatidylinositol 4,5-bisphosphate phosphodiesterase beta-3 [K05858; EC 3.1.4.11]
* PLCB2 (453330): 1-phosphatidylinositol 4,5-bisphosphate phosphodiesterase beta-2 isoform X1 [K05858; EC 3.1.4.11]
* PLCB4 (458093): 1-phosphatidylinositol 4,5-bisphosphate phosphodiesterase beta-4 isoform X5 [K05858; EC 3.1.4.11]
* PLCB1 (469875): 1-phosphatidylinositol 4,5-bisphosphate phosphodiesterase beta-1 isoform X2 [K05858; EC 3.1.4.11]
* CREB1 (459901): cyclic AMP-responsive element-binding protein 1 isoform X1 [K05870]
* ADCY1 (463392): adenylate cyclase type 1 [K08041; EC 4.6.1.1]
* ADCY2 (100608010): adenylate cyclase type 2 isoform X1 [K08042; EC 4.6.1.1]
* ADCY3 (459070): adenylate cyclase type 3 isoform X1 [K08043; EC 4.6.1.1]
* ADCY4 (452819): adenylate cyclase type 4 isoform X1 [K08044; EC 4.6.1.1]
* ADCY5 (470905): adenylate cyclase type 5 isoform X1 [K08045; EC 4.6.1.1]
* ADCY6 (451866): adenylate cyclase type 6 [K08046; EC 4.6.1.1]
* ADCY7 (473278): adenylate cyclase type 7 isoform X1 [K08047; EC 4.6.1.1]
* ADCY8 (464400): adenylate cyclase type 8 isoform X1 [K08048; EC 4.6.1.1]
* ADCY9 (453869): adenylate cyclase type 9 isoform X1 [K08049; EC 4.6.1.1]
* NR5A1 (107966518): steroidogenic factor 1 isoform X3 [K08560]
* NR0B1 (450140): nuclear receptor subfamily 0 group B member 1 [K08562]
* CREB5 (463318): cyclic AMP-responsive element-binding protein 5 isoform X4 [K09047]
* CREB3L1 (451704): cyclic AMP-responsive element-binding protein 3-like protein 1 [K09048]
* CREB3L4 (457341): cyclic AMP-responsive element-binding protein 3-like protein 4 isoform X1 [K09048]
* CREB3 (465081): cyclic AMP-responsive element-binding protein 3 [K09048]
* CREB3L3 (468672): cyclic AMP-responsive element-binding protein 3-like protein 3 isoform X3 [K09048]
* CREB3L2 (738928): cyclic AMP-responsive element-binding protein 3-like protein 2 isoform X1 [K09048]
* ATF6B (107975108): cyclic AMP-dependent transcription factor ATF-6 beta isoform X1 [K09049]
* PBX1 (457474): pre-B-cell leukemia transcription factor 1 isoform X5 [K09355]
* AGT (450104): angiotensinogen precursor [K09821]
* LDLR (455722): low-density lipoprotein receptor isoform X1 [K12473]
* SCARB1 (452359): scavenger receptor class B member 1 isoform X1 [K13885]
* NCEH1 (470998): neutral cholesterol ester hydrolase 1 isoform X2 [K14349; EC 3.1.1.-]
* ORAI1 (473293): calcium release-activated calcium channel protein 1 isoform X2 [K16056]
* STAR (746738): steroidogenic acute regulatory protein, mitochondrial isoform X2 [K16931]
* PDE8A (453612): high affinity cAMP-specific and IBMX-insensitive 3',5'-cyclic phosphodiesterase 8A isoform X1 [K18437; EC 3.1.4.53]
* PDE8B (461796): high affinity cAMP-specific and IBMX-insensitive 3',5'-cyclic phosphodiesterase 8B isoform X1 [K18437; EC 3.1.4.53]
* MRAP (746245): melanocortin-2 receptor accessory protein [K22398]

The pathway described above: Cortisol synthesis and secretion - Pan troglodytes (chimpanzee)
KEGG pathway ptr04927
Class: Organismal Systems > Endocrine system

Cortisol is the main endogenous glucocorticoid, which affects a plethora of physiological functions, e.g., lipid and glucose metabolism, metabolic homeostasis and adaptation to stress. Cortisol production is primarily regulated by corticotropin (ACTH) in zona fasciculata. The stimulatory effect of ACTH on cortisol synthesis depends on cAMP dependent signaling, but also involves membrane depolarization and increased cytosolic Ca2+. Each of cAMP and Ca2+ induces the expression of StAR, stimulating intramitochondrial cholesterol transfer, as well as the steroidogenic enzymes in the pathway from cholesterol to cortisol (e.g., CHE, CYP17A1, CYP11B1).
